Phenylacetate degradation in Delftia lacustris

Class: Aromatic compound metabolism. Proteins placed by automatic annotation (unreviewed entries).

Member: phenylacetate--CoA ligase (EC 6.2.1.30). Genes: paaF (I6G47_20595, A0A7T2YQ87), paaF (I6G47_24875, A0A7T2YQE7)
  2-phenylacetate + ATP + CoA = phenylacetyl-CoA + AMP + diphosphate [RHEA:20956]
